One subsystem of EMBL GEMs Aerococcus suis DSM 21500, a genome-scale metabolic model of Aerococcus suis DSM 21500: 6 reactions and 3 genes.
The model file names no subsystems; reactions are grouped by the subsystem or pathway that their identifiers have in BiGG, VMH, KEGG or MetaCyc, so a group may be only a fragment of its pathway.

- ATP + R Mevalonate => ADP + H+ + R 5 Phosphomevalonate in the cytosol. Mevalonate kinase  atp (EC 2.7.1.36), encoded by WP_084097691.1.
- ATP + R 5 Phosphomevalonate => ADP + R 5 Diphosphomevalonate in the cytosol. Phosphomevalonate kinase (EC 2.7.4.2), encoded by WP_084097693.1.
- ATP + R 5 Diphosphomevalonate => ADP + CO2 + Isopentenyl diphosphate + Phosphate in the cytosol. Diphosphomevalonate decarboxylase (EC 4.1.1.33), encoded by WP_084097692.1.
- CTP + R Mevalonate => CDP + H+ + R 5 Phosphomevalonate in the cytosol. Mevalonate kinase  ctp (EC 2.7.1.36), encoded by WP_084097691.1.
- GTP + R Mevalonate => GDP + H+ + R 5 Phosphomevalonate in the cytosol. Mevalonate kinase  gtp (EC 2.7.1.36), encoded by WP_084097691.1.
- UTP + R Mevalonate => H+ + UDP + R 5 Phosphomevalonate in the cytosol. Mevalonate kinase  utp (EC 2.7.1.36), encoded by WP_084097691.1.

Genes: WP_084097692.1, WP_084097691.1, WP_084097693.1

Subsystem: Sterol Biosynthesis